A KEGG organism pathway
Organism: Corynebacterium pseudogenitalium (Prokaryotes > Bacteria > Actinomycetota > Corynebacterium)
Derived from the reference map by orthology, which does not show that the pathway is active here.
Only part of this genome's gene assignments is listed here.

[Reaction sequence 1]
1. Pyruvate + Thiamin diphosphate => 2-(alpha-Hydroxyethyl)thiamine diphosphate. Pyruvate + Thiamin diphosphate <=> 2-(alpha-Hydroxyethyl)thiamine diphosphate + CO2 (R00014, EC 1.2.4.1). Catalysed by pyruvate dehydrogenase E1 component: aceE (KBP54_07885).
2. 2-(alpha-Hydroxyethyl)thiamine diphosphate + Enzyme N6-(lipoyl)lysine <=> [Dihydrolipoyllysine-residue acetyltransferase] S-acetyldihydrolipoyllysine + Thiamin diphosphate (R03270, EC 1.2.4.1). Catalysed by pyruvate dehydrogenase E1 component: aceE.
3. [Dihydrolipoyllysine-residue acetyltransferase] S-acetyldihydrolipoyllysine => Acetyl-CoA + Enzyme N6-(dihydrolipoyl)lysine. Acetyl-CoA + Enzyme N6-(dihydrolipoyl)lysine <=> CoA + [Dihydrolipoyllysine-residue acetyltransferase] S-acetyldihydrolipoyllysine (R02569, EC 2.3.1.12). Catalysed by pyruvate dehydrogenase E2 component (dihydrolipoyllysine-residue acetyltransferase): sucB (KBP54_07625).
- Alternative to steps 1-3: Pyruvate => Acetyl-CoA. Pyruvate + CoA + NAD+ <=> Acetyl-CoA + CO2 + NADH + H+ (R00209, EC 1.2.1.104). Catalysed by pyruvate dehydrogenase E1 component: aceE; dihydrolipoyl dehydrogenase: lpdA (KBP54_01110); pyruvate dehydrogenase E2 component (dihydrolipoyllysine-residue acetyltransferase): sucB.
4. Enzyme N6-(dihydrolipoyl)lysine <=> Enzyme N6-(lipoyl)lysine. Enzyme N6-(dihydrolipoyl)lysine + NAD+ <=> Enzyme N6-(lipoyl)lysine + NADH + H+ (R07618, EC 1.8.1.4). Catalysed by dihydrolipoyl dehydrogenase: lpdA.

[Reaction sequence 2]
1. Octanoyl-[acp] => [Lipoyl-carrier protein E2]-N6-octanoyl-L-lysine. Octanoyl-[acp] + Lipoyl-carrier protein E2 <=> [Lipoyl-carrier protein E2]-N6-octanoyl-L-lysine + Acyl-carrier protein (R12427, EC 2.3.1.181). Catalysed by lipoyl(octanoyl) transferase: lipB (KBP54_07645).
2. [Lipoyl-carrier protein E2]-N6-octanoyl-L-lysine => Enzyme N6-(dihydrolipoyl)lysine. [Lipoyl-carrier protein E2]-N6-octanoyl-L-lysine + [Fe-S] cluster scaffold protein carrying a [4Fe-4S]2+ cluster + 2 S-Adenosyl-L-methionine + 2 Reduced [2Fe-2S] ferredoxin + 8 H+ <=> Enzyme N6-(dihydrolipoyl)lysine + [Fe-S] cluster scaffold protein + 2 Hydrogen sulfide + 4 Fe2+ + 2 L-Methionine + 2 5'-Deoxyadenosine + 2 Oxidized [2Fe-2S] ferredoxin (R12423, EC 2.8.1.8). Catalysed by lipoyl synthase: lipA (KBP54_07650).
3. From the substrate of step 1: Octanoyl-[acp] => [Glycine cleavage system H]-N6-octanoyl-L-lysine. Octanoyl-[acp] + Glycine cleavage system H <=> [Glycine cleavage system H]-N6-octanoyl-L-lysine + Acyl-carrier protein (R12428, EC 2.3.1.181). Catalysed by lipoyl(octanoyl) transferase: lipB.
4. [Glycine cleavage system H]-N6-octanoyl-L-lysine => Dihydrolipoylprotein. [Glycine cleavage system H]-N6-octanoyl-L-lysine + [Fe-S] cluster scaffold protein carrying a [4Fe-4S]2+ cluster + 2 S-Adenosyl-L-methionine + 2 Reduced [2Fe-2S] ferredoxin + 8 H+ <=> Dihydrolipoylprotein + [Fe-S] cluster scaffold protein + 2 Hydrogen sulfide + 4 Fe2+ + 2 L-Methionine + 2 5'-Deoxyadenosine + 2 Oxidized [2Fe-2S] ferredoxin (R12424, EC 2.8.1.8). Catalysed by lipoyl synthase: lipA.

[Reaction sequence 3]
1. Glycine + Lipoylprotein <=> [Protein]-S8-aminomethyldihydrolipoyllysine + CO2 (R03425, EC 1.4.4.2). Catalysed by glycine cleavage system P protein (glycine dehydrogenase): gcvP (KBP54_07630).
2. [Protein]-S8-aminomethyldihydrolipoyllysine + Tetrahydrofolate <=> Dihydrolipoylprotein + 5,10-Methylenetetrahydrofolate + Ammonia (R04125, EC 2.1.2.10). Catalysed by glycine cleavage system T protein (aminomethyltransferase): gcvT (KBP54_07635).
3. Dihydrolipoylprotein <=> Lipoylprotein. Dihydrolipoylprotein + NAD+ <=> Lipoylprotein + NADH + H+ (R03815, EC 1.8.1.4). Catalysed by dihydrolipoyl dehydrogenase: lpdA.
4. From the substrate of step 2: Glycine + Tetrahydrofolate => Ammonia + 5,10-Methylenetetrahydrofolate. Glycine + Tetrahydrofolate + NAD+ <=> 5,10-Methylenetetrahydrofolate + Ammonia + CO2 + NADH + H+ (R01221, EC 1.4.1.27). Catalysed by glycine cleavage system P protein (glycine dehydrogenase): gcvP; dihydrolipoyl dehydrogenase: lpdA; glycine cleavage system T protein (aminomethyltransferase): gcvT; glycine cleavage system H protein: gcvH (KBP54_07640).

[Further reactions]
- 2-Oxoglutarate + Thiamin diphosphate => 3-Carboxy-1-hydroxypropyl-ThPP. 2-Oxoglutarate + Thiamin diphosphate <=> 3-Carboxy-1-hydroxypropyl-ThPP + CO2 (R00621, EC 1.2.4.2). Catalysed by multifunctional 2-oxoglutarate metabolism enzyme: KBP54_04580.
- 3-Carboxy-1-hydroxypropyl-ThPP + Enzyme N6-(lipoyl)lysine <=> [Dihydrolipoyllysine-residue succinyltransferase] S-succinyldihydrolipoyllysine + Thiamin diphosphate (R03316, EC 1.2.4.2). Catalysed by multifunctional 2-oxoglutarate metabolism enzyme: KBP54_04580.
- [Dihydrolipoyllysine-residue succinyltransferase] S-succinyldihydrolipoyllysine => Succinyl-CoA + Enzyme N6-(dihydrolipoyl)lysine. Succinyl-CoA + Enzyme N6-(dihydrolipoyl)lysine <=> CoA + [Dihydrolipoyllysine-residue succinyltransferase] S-succinyldihydrolipoyllysine (R02570, EC 2.3.1.61). Catalysed by multifunctional 2-oxoglutarate metabolism enzyme: KBP54_04580.

The pathway described above: Lipoic acid metabolism - Corynebacterium pseudogenitalium
KEGG pathway cpsl00785
Class: Metabolism > Metabolism of cofactors and vitamins

[Modules complete in this genome]
- Glycine cleavage system (M00621)
- Pyruvate oxidation, pyruvate => acetyl-CoA (M00307)
- Lipoic acid biosynthesis, plants and bacteria, octanoyl-ACP => dihydrolipoyl-E2/H (M00881)
